Pathway: Bacterial secretion system - Phytohabitans suffuscus
KEGG pathway psuu03070
Organism: Phytohabitans suffuscus (Prokaryotes > Bacteria > Actinomycetota > Phytohabitans)
The steps and any description are KEGG's general ones. This genome's genes are matched to them by orthology.
Class: Environmental Information Processing > Membrane transport

## Genes
* Psuf_063190: hypothetical protein [K03072]
* Psuf_069200: hypothetical protein [K03072]
* secF (Psuf_063200): protein-export membrane protein SecF [K03074]
* Psuf_040190: hypothetical protein [K03073]
* Psuf_007550: hypothetical protein [K03075]
* Psuf_040550: hypothetical protein [K03076]
* Psuf_063170: hypothetical protein [K03210]
* Psuf_063180: hypothetical protein [K03210]
* Psuf_032400: hypothetical protein [K03217]
* Psuf_044530: hypothetical protein [K03217]
* secA_2 (Psuf_088540): protein translocase subunit SecA [K03070; EC 7.4.2.8]
* secA_1 (Psuf_023350): protein translocase subunit SecA [K03070; EC 7.4.2.8]
* ftsY (Psuf_048930): signal recognition particle receptor FtsY [K03110]
* ffh (Psuf_049090): signal recognition particle protein [K03106; EC 3.6.5.4]
* Psuf_087200: hypothetical protein [K03116]
* tatC (Psuf_087190): Sec-independent protein translocase protein TatC [K03118]
